Organism: Homo sapiens
Evidence: text mining, prediction, high-throughput screens or automatic expansion of pathway diagrams; not curated as such by hand

Text-mined or predicted regulation:
- Transcription factors without a cited paper, each regulates transcription of [this gene product]: SUZ12 [ENCODE]

Target: hsa-miR-10b-5p
Identifier: MIMAT0000254